One subsystem of EMBL GEMs Chryseobacterium angstadtii KM, a genome-scale metabolic model of Chryseobacterium angstadtii KM: 18 reactions and 12 genes.
The model file names no subsystems; reactions are grouped by the subsystem or pathway that their identifiers have in BiGG, VMH, KEGG or MetaCyc, so a group may be only a fragment of its pathway.

reaction | equation | compartment | EC | gene rule | PMID
3-hydroxyisobutyryl-CoA hydrolase | H2O + (S)-3-Hydroxyisobutyryl-CoA => CoA + H+ + 3-Hydroxy-2-methylpropanoate | cytosol | 3.1.2.4 | - | -
Acetolactate synthase | H+ + 2 Pyruvate => (S)-2-Acetolactate + CO2 | cytosol | 2.2.1.6 | WP_048508005.1 and WP_053082724.1 | -
Ketol-acid reductoisomerase (2,3-dihydroxy-3-methylbutanoate) | (R)-2,3-Dihydroxy-3-methylbutanoate + NADP+ <=> (S)-2-Acetolactate + H+ + NADPH | cytosol | 1.1.1.86 | - | -
Acyl CoA dehydrogenase  isobutyryl CoA | O2 + 2 Isobutyryl-CoA => 2 H2O + 2 2-Methylprop-2-enoyl-CoA | cytosol | 1.3.99.2 | WP_048507022.1 or WP_048507695.1 | -
Dihydroxy-acid dehydratase (2,3-dihydroxy-3-methylbutanoate) | (R)-2,3-Dihydroxy-3-methylbutanoate => 3-Methyl-2-oxobutanoate + H2O | cytosol | 4.2.1.9 | WP_048508006.1 | -
2-isopropylmalate synthase | 3-Methyl-2-oxobutanoate + Acetyl-CoA + H2O => 3-Carboxy-3-hydroxy-4-methylpentanoate + CoA + H+ | cytosol | 2.3.3.13 | WP_083997400.1 | -
2-isopropylmalate hydratase | 2-Isopropylmaleate + H2O <=> 3-Carboxy-3-hydroxy-4-methylpentanoate | cytosol | 4.2.1.33 | WP_048507011.1 or (WP_048507011.1 and WP_048507012.1) | -
Valine transaminase | 2-Oxoglutarate + L-Valine <=> 3-Methyl-2-oxobutanoate + L-Glutamate | cytosol | 2.6.1.6 | WP_048507574.1 or WP_048508007.1 | -
Isoleucine transaminase | 2-Oxoglutarate + L-Isoleucine <=> (S)-3-Methyl-2-oxopentanoate + L-Glutamate | cytosol | 2.6.1.42 | WP_048507574.1 or WP_048508007.1 | -
Leucine transaminase | 2-Oxoglutarate + L-Leucine <=> 4-Methyl-2-oxopentanoate + L-Glutamate | cytosol | 2.6.1.67 | WP_048507574.1 | -
Leucine transaminase (irreversible) | 4-Methyl-2-oxopentanoate + L-Glutamate => 2-Oxoglutarate + L-Leucine | cytosol | 2.6.1.67 | WP_048508007.1 | -
3-isopropylmalate dehydrogenase | 3-Carboxy-2-hydroxy-4-methylpentanoate + NAD+ => 3-Carboxy-4-methyl-2-oxopentanoate + H+ + NADH | cytosol | 1.1.1.85 | WP_048507013.1 | -
2-Oxo-4-methyl-3-carboxypentanoate decarboxylation | 3-Carboxy-4-methyl-2-oxopentanoate + H+ => 4-Methyl-2-oxopentanoate + CO2 | cytosol | 1.1.1.85 | WP_048507013.1 (can also be spontaneous) | -
3-isopropylmalate dehydratase | 3-Carboxy-2-hydroxy-4-methylpentanoate <=> 2-Isopropylmaleate + H2O | cytosol | 4.2.1.33 | WP_048507011.1 or (WP_048507011.1 and WP_048507012.1) | -
L-threonine deaminase | L-Threonine => 2-Oxobutanoate + Ammonium | cytosol | 4.3.1.19 | WP_048508003.1 | -
2-aceto-2-hydroxybutanoate synthase | 2-Oxobutanoate + H+ + Pyruvate => (S)-2-Aceto-2-hydroxybutanoate + CO2 | cytosol | 2.2.1.6 | WP_048508005.1 and WP_053082724.1 | -
Ketol-acid reductoisomerase (2-Acetolactate) | (S)-2-Aceto-2-hydroxybutanoate + H+ + NADPH <=> (R)-2,3-Dihydroxy-3-methylpentanoate + NADP+ | cytosol | 1.1.1.86 | - | -
Dihydroxy-acid dehydratase (2,3-dihydroxy-3-methylpentanoate) | (R)-2,3-Dihydroxy-3-methylpentanoate => (S)-3-Methyl-2-oxopentanoate + H2O | cytosol | 4.2.1.9 | WP_048508006.1 | -

Genes: WP_048508005.1, WP_053082724.1, WP_048507022.1, WP_048507695.1, WP_048508006.1, WP_048507574.1, WP_048508007.1, WP_048507013.1, WP_048507011.1, WP_048507012.1, WP_083997400.1, WP_048508003.1

Subsystem: Valine, leucine, and isoleucine metabolism